Organism: Actinidia chinensis
Source: MapMan bin assignment (PLAZA 5.0)

Genes assigned to this bin (5):
Actinidia03179, Actinidia17419, Actinidia17000, Actinidia15258, Actinidia22952

MapMan bin: Vesicle trafficking > endocytic trafficking > Retromer-mediated protein recycling > Retromer complex > component VPS35
Identifier: 22.4.2.1.1
Parent bin: Vesicle trafficking > endocytic trafficking > Retromer-mediated protein recycling > Retromer complex
